Organism: Digitaria exilis
Source: MapMan bin assignment (PLAZA 5.0)

Genes assigned to this bin (2):
- Dexi6A01G0005320
- Dexi6B01G0004960

MapMan bin: RNA processing > RNA modification > tRNA methylation > TRM7-TRM732/TRM734 tRNA cytidine/guanosine-methyltransferase complex > component TRM732
Identifier: 16.5.7.2.2
Parent bin: RNA processing > RNA modification > tRNA methylation > TRM7-TRM732/TRM734 tRNA cytidine/guanosine-methyltransferase complex
